Streptomyces sp. HNM1019
========================

Carbohydrate-active enzymes of this genome, by CAZy family (locus or protein name [GenBank protein]).
Taxonomy ID: 3424717
Lineage: cellular organisms; Bacteria; Bacillati; Actinomycetota; Actinomycetes; Kitasatosporales; Streptomycetaceae; Streptomyces; unclassified Streptomyces
Glycoside Hydrolases (GH) in 143 proteins; GlycosylTransferases (GT) in 55 proteins; Polysaccharide Lyases (PL) in 8 proteins; Carbohydrate Esterases (CE) in 9 proteins; Auxiliary Activitys (AA) in 4 proteins; Carbohydrate-Binding Modules (CBM) in 32 proteins

GH1
  ACQ45Z_07665 [XUU98539.1]
  ACQ45Z_35530 [XUV03569.1]
GH2
  ACQ45Z_34630 [XUV03410.1]
  ACQ45Z_03550 [XUU97787.1]
  ACQ45Z_35565 [XUV03576.1]
  ACQ45Z_02120 [XUU97526.1]
  ACQ45Z_31250 [XUV02792.1]
  ACQ45Z_00285 [XUU97180.1]
  ACQ45Z_32930 [XUV03098.1]
GH2+CBM42
  ACQ45Z_33410 [XUV03187.1]
GH2+CBM51
  ACQ45Z_34435 [XUV03374.1]
GH3
  ACQ45Z_25685 [XUV01783.1]
  ACQ45Z_03290 [XUU97742.1]
  ACQ45Z_14280 [XUU99719.1]
  ACQ45Z_12240 [XUU99352.1]
  ACQ45Z_12605 [XUU99417.1]
  ACQ45Z_35600 [XUV03583.1]
  ACQ45Z_33240 [XUV03153.1]
GH4
  ACQ45Z_33395 [XUV03184.1]
  ACQ45Z_34725 [XUV03427.1]
  ACQ45Z_13530 [XUU99582.1]
GH5
  ACQ45Z_18185 [XUV00429.1]
  ACQ45Z_14510 [XUU99757.1]
  ACQ45Z_33235 [XUV03152.1]
GH6
  ACQ45Z_18195 [XUV00431.1]
  ACQ45Z_29705 [XUV02512.1]
  ACQ45Z_14965 [XUU99838.1]
  ACQ45Z_14515 [XUV04002.1]
GH8
  ACQ45Z_18260 [XUV00443.1]
GH9
  ACQ45Z_03945 [XUV03867.1]
  ACQ45Z_34835 [XUV03445.1]
GH13
  ACQ45Z_03930 [XUU97860.1]
  ACQ45Z_26845 (TreS) [XUV01989.1]
  ACQ45Z_11565 [XUU99231.1]
  ACQ45Z_26850 [XUV01990.1]
  ACQ45Z_11075 [XUU99148.1]
  ACQ45Z_29415 (TreY) [XUV02462.1]
  ACQ45Z_28930 [XUV02373.1]
  ACQ45Z_07685 [XUU98543.1]
  ACQ45Z_11045 [XUU99143.1]
GH15
  ACQ45Z_03000 [XUU97687.1]
  ACQ45Z_09310 [XUU98817.1]
  ACQ45Z_08960 [XUU98757.1]
GH16
  ACQ45Z_33535 [XUV03210.1]
  ACQ45Z_32880 [XUV03088.1]
GH16+CBM13
  ACQ45Z_06505 [XUU98327.1]
GH18
  ACQ45Z_14555 [XUU99764.1]
  ACQ45Z_26790 [XUV01979.1]
  ACQ45Z_24550 [XUV01577.1]
  ACQ45Z_32760 [XUV03064.1]
  ACQ45Z_07140 [XUU98442.1]
  ACQ45Z_24730 [XUV01609.1]
GH19
  ACQ45Z_31515 [XUV02843.1]
GH20
  ACQ45Z_15315 [XUU99898.1]
  ACQ45Z_16570 [XUV00130.1]
  ACQ45Z_14395 [XUV04001.1]
GH23
  ACQ45Z_21115 [XUV00957.1]
  ACQ45Z_11915 [XUU99294.1]
GH25
  ACQ45Z_27010 [XUV02018.1]
  ACQ45Z_25975 [XUV01834.1]
  ACQ45Z_36035 [XUV03660.1]
GH27
  ACQ45Z_29085 [XUV02402.1]
GH27+CBM35
  ACQ45Z_00980 [XUU97309.1]
GH27+CBM51
  ACQ45Z_05410 [XUU98125.1]
GH29
  ACQ45Z_29775 [XUV02525.1]
  ACQ45Z_06430 [XUU98312.1]
GH30
  ACQ45Z_22170 [XUV01148.1]
GH31
  ACQ45Z_04780 [XUU98010.1]
GH33
  ACQ45Z_30510 [XUV02657.1]
  ACQ45Z_11250 [XUU99178.1]
GH36
  ACQ45Z_31475 [XUV02836.1]
  ACQ45Z_00990 [XUU97311.1]
  ACQ45Z_29065 [XUV04159.1]
GH38
  ACQ45Z_05835 [XUU98201.1]
  ACQ45Z_02115 [XUU97525.1]
  ACQ45Z_07260 [XUU98464.1]
  ACQ45Z_29650 [XUV02503.1]
  ACQ45Z_07650 [XUU98536.1]
GH39
  ACQ45Z_08580 [XUU98693.1]
GH43
  ACQ45Z_03540 [XUU97785.1]
  ACQ45Z_33400 [XUV03185.1]
GH46
  ACQ45Z_31530 [XUV02846.1]
GH51
  ACQ45Z_00920 [XUU97297.1]
  ACQ45Z_12320 [XUU99368.1]
GH55
  ACQ45Z_35490 [XUV03562.1]
  ACQ45Z_06515 [XUU98328.1]
GH64
  ACQ45Z_08970 [XUU98759.1]
  ACQ45Z_06535 [XUU98331.1]
  ACQ45Z_03465 [XUU97772.1]
GH65
  ACQ45Z_34645 [XUV03413.1]
  ACQ45Z_30970 [XUV02740.1]
  ACQ45Z_01160 [XUU97345.1]
GH67
  ACQ45Z_36460 [XUV03740.1]
GH75
  ACQ45Z_35465 [XUV03557.1]
GH76
  ACQ45Z_33405 [XUV03186.1]
  ACQ45Z_03460 [XUU97771.1]
GH77
  ACQ45Z_13480 (MalQ) [XUU99573.1]
GH78
  ACQ45Z_30810 (fragment) [XUV02712.1]
  ACQ45Z_07320 [XUU98475.1]
GH84+CBM32
  ACQ45Z_13490 [XUV03987.1]
GH87+CBM32
  ACQ45Z_03935 [XUU97861.1]
GH88
  ACQ45Z_06520 [XUU98329.1]
GH89+CBM108
  ACQ45Z_11030 [XUU99140.1]
GH92
  ACQ45Z_03030 [XUU97693.1]
  ACQ45Z_29140 [XUV02413.1]
  ACQ45Z_34890 [XUV03454.1]
GH95
  ACQ45Z_00975 [XUU97308.1]
  ACQ45Z_05820 [XUU98199.1]
GH99
  ACQ45Z_05875 [XUU98209.1]
GH101
  ACQ45Z_06020 [XUU98236.1]
GH106
  ACQ45Z_06705 [XUU98361.1]
GH114
  ACQ45Z_10135 [XUU98972.1]
GH130
  ACQ45Z_28925 [XUV02372.1]
GH154
  ACQ45Z_34375 [XUV03364.1]
GH158+CBM32
  ACQ45Z_35500 [XUV03564.1]
GH172
  ACQ45Z_33460 [XUV03195.1]
GH178
  ACQ45Z_11665 [XUU99247.1]
GH183
  ACQ45Z_33475 [XUV03198.1]
GH184
  ACQ45Z_25135 [XUV01681.1]
GH195
  ACQ45Z_05880 [XUU98210.1]
GHnc
  ACQ45Z_09915 [XUU98932.1]
  ACQ45Z_25325 [XUV01717.1]
  ACQ45Z_07660 [XUU98538.1]
  ACQ45Z_09115 [XUU98779.1]
  ACQ45Z_07615 [XUU98529.1]
  ACQ45Z_23895 (fragment) [XUV01461.1]
  ACQ45Z_24645 (fragment) [XUV01594.1]
GHnc+CBM50
  ACQ45Z_16075 [XUV00039.1]
  ACQ45Z_01920 [XUU97488.1]
  ACQ45Z_16080 [XUV00040.1]
  ACQ45Z_01715 [XUU97451.1]
GT1
  ACQ45Z_17845 [XUV00367.1]
  ACQ45Z_27175 [XUV02049.1]
  ACQ45Z_14275 [XUU99718.1]
  ACQ45Z_35155 (fragment) [XUV03502.1]
  ACQ45Z_34845 [XUV03447.1]
GT2
  ACQ45Z_16395 [XUV00097.1]
  ACQ45Z_29340 [XUV02448.1]
  ACQ45Z_36020 [XUV03657.1]
  ACQ45Z_18825 [XUV00545.1]
  ACQ45Z_32790 [XUV03070.1]
  ACQ45Z_15570 [XUU99947.1]
  ACQ45Z_15575 [XUU99948.1]
  ACQ45Z_08565 [XUV03914.1]
  ACQ45Z_17715 [XUV00344.1]
  ACQ45Z_08560 [XUU98690.1]
  ACQ45Z_18210 [XUV00433.1]
  ACQ45Z_15565 [XUU99946.1]
  ACQ45Z_15795 [XUU99987.1]
  ACQ45Z_08370 [XUU98656.1]
  ACQ45Z_26695 [XUV01962.1]
  ACQ45Z_15535 [XUU99941.1]
  ACQ45Z_11490 [XUU99218.1]
GT4
  ACQ45Z_11675 [XUU99249.1]
  ACQ45Z_05025 [XUU98057.1]
  ACQ45Z_08875 [XUU98742.1]
  ACQ45Z_32080 [XUV02939.1]
  ACQ45Z_25310 [XUV01714.1]
  ACQ45Z_05030 [XUU98058.1]
  ACQ45Z_08975 [XUU98760.1]
  ACQ45Z_22515 [XUV01213.1]
  ACQ45Z_08365 [XUU98655.1]
  ACQ45Z_10660 [XUU99069.1]
  ACQ45Z_08310 [XUU98646.1]
  ACQ45Z_34920 [XUV03460.1]
  ACQ45Z_17770 (MshA) [XUV00354.1]
GT20
  ACQ45Z_17330 [XUV00270.1]
GT28
  ACQ45Z_02650 [XUU97626.1]
GT35
  ACQ45Z_26865 (GlgP) [XUV01993.1]
GT51
  ACQ45Z_29300 [XUV04162.1]
  ACQ45Z_19385 [XUV00647.1]
  ACQ45Z_24695 [XUV01603.1]
  ACQ45Z_15060 [XUU99855.1]
  ACQ45Z_35410 [XUV03546.1]
  ACQ45Z_18495 [XUV00486.1]
GT81
  ACQ45Z_17325 [XUV00269.1]
GT87
  ACQ45Z_11760 (fragment) [XUU99264.1]
  ACQ45Z_02490 [XUU97594.1]
GT119
  ACQ45Z_10365 (FtsW) [XUU99016.1]
  ACQ45Z_19635 [XUV00695.1]
  ACQ45Z_13260 (RodA) [XUU99536.1]
GTnc
  ACQ45Z_15735 [XUU99976.1]
  ACQ45Z_11395 [XUV03957.1]
  ACQ45Z_31350 [XUV02812.1]
PL7
  ACQ45Z_12390 [XUU99382.1]
PL8
  ACQ45Z_03480 [XUV03862.1]
PL9
  ACQ45Z_09500 [XUU98852.1]
PL31
  ACQ45Z_09870 (fragment) [XUU98923.1]
PL38
  ACQ45Z_32485 [XUV03016.1]
PL42
  ACQ45Z_33010 [XUV03112.1]
PLnc
  ACQ45Z_17760 [XUV00352.1]
  ACQ45Z_30280 (fragment) [XUV02614.1]
CE1
  ACQ45Z_21835 [XUV01087.1]
CE4
  ACQ45Z_02635 [XUU97623.1]
  ACQ45Z_09510 [XUU98854.1]
CE4+GT2
  ACQ45Z_24720 [XUV01607.1]
CE7
  ACQ45Z_01260 [XUU97364.1]
CE9
  ACQ45Z_17355 (NagA) [XUV00274.1]
CE14
  ACQ45Z_25075 (MshB) [XUV01670.1]
  ACQ45Z_24365 (McA) [XUV01546.1]
CEnc+GT2
  ACQ45Z_16515 [XUV00119.1]
AA10
  ACQ45Z_26115 (fragment) [XUV01860.1]
  ACQ45Z_05690 [XUU98175.1]
  ACQ45Z_14945 [XUU99834.1]
  ACQ45Z_08700 [XUU98713.1]
CBM2
  ACQ45Z_20080 [XUV00777.1]
CBM6
  ACQ45Z_05840 [XUU98202.1]
  ACQ45Z_30600 [XUV02674.1]
CBM13+GH18
  ACQ45Z_06500 [XUU98326.1]
CBM13+GH55
  ACQ45Z_11925 [XUU99296.1]
CBM16+GH18
  ACQ45Z_24555 [XUV01578.1]
CBM32
  ACQ45Z_03200 [XUU97727.1]
CBM32+CBM32+GH16
  ACQ45Z_35535 [XUV03570.1]
CBM32+CBM32+GH87
  ACQ45Z_06860 [XUU98391.1]
CBM32+GH92
  ACQ45Z_29145 [XUV02414.1]
CBM35
  ACQ45Z_17370 [XUV00277.1]
CBM48+GH13
  ACQ45Z_26835 (GlgB) [XUV01987.1]
  ACQ45Z_29425 (GlgX) [XUV02464.1]
  ACQ45Z_26975 (GlgX) [XUV02011.1]
  ACQ45Z_29405 (TreZ) [XUV02460.1]
  ACQ45Z_11040 (PulA) [XUU99142.1]
CBM50
  ACQ45Z_34770 [XUV03434.1]
CBM67+GH78
  ACQ45Z_32980 [XUV03107.1]
CBMnc
  ACQ45Z_03870 [XUU97849.1]